# Cytoskeleton organisation > plastid movement > WEB1-PMI2 actin filament reorganisation complex > component PMI2

Organism: Zea mays
Source: MapMan bin assignment (MapMan store resource 537)

Genes assigned to this bin (1):
- LOC100382233 (putative domain of unknown function (DUF827) family)

Identifier: 20.5.7.2
Parent bin: Cytoskeleton organisation > plastid movement > WEB1-PMI2 actin filament reorganisation complex
